Glycine biosynthesis in Acidiplasma cupricumulans

Class: Amino-acid biosynthesis. Proteins placed by automatic annotation (unreviewed entries).

Other members. Genes: glyA (AOG55_04830, A0A0Q1B7H6)
